A KEGG organism pathway
Organism: Pantoea phytostimulans (Prokaryotes > Bacteria > Enterobacteria > Pantoea)
Projected from a reference pathway through KEGG orthologs, so not all of it need apply to this organism.
Only part of this genome's gene assignments is listed here.

[Reactions]
dTDP-glucose => dTDP-4-oxo-6-deoxy-D-glucose. dTDP-glucose <=> dTDP-4-oxo-6-deoxy-D-glucose + H2O (R06513, EC 4.2.1.46). Catalysed by dTDP-glucose 4,6-dehydratase: rfbB (ACF2G4_15210).

The pathway described above: Biosynthesis of vancomycin group antibiotics - Pantoea phytostimulans
KEGG pathway pphi01055
Class: Metabolism > Metabolism of terpenoids and polyketides
